# Bacterial invasion of epithelial cells - Athene noctua (little owl)
KEGG pathway anoc05100
Organism: Athene noctua (little owl) (Eukaryotes > Animals > Birds > Strigiformes)
Genes are placed on KEGG's reference pathway by orthology. The organism may not use every step.
Only part of this genome's gene assignments is listed here.
Class: Human Diseases > Infectious disease: bacterial

Many pathogenic bacteria can invade phagocytic and non-phagocytic cells and colonize them intracellularly, then become disseminated to other cells. Invasive bacteria induce their own uptake by non-phagocytic host cells (e.g. epithelial cells) using two mechanisms referred to as zipper model and trigger model. Listeria, Staphylococcus, Streptococcus, and Yersinia are examples of bacteria that enter using the zipper model. These bacteria express proteins on their surfaces that interact with cellular receptors, initiating signalling cascades that result in close apposition of the cellular membrane around the entering bacteria. Shigella and Salmonella are the examples of bacteria entering cells using the trigger model. These bacteria use type III secretion systems to inject protein effectors that interact with the actin cytoskeleton.

Interactions and regulation (reference wiring, genes placed by orthology)
141963526 [CDH1] activates CTNNB1.
CTNNB1 is linked to CTNNA2/CTNNA1/CTNNA3 (relation type not given).
CBL ubiquitinates MET.
MET phosphorylates GAB1.
GAB1 activates PIK3R3 group (PIK3R3, PIK3R2, PIK3R1, PIK3CB, PIK3CA, PIK3CD) and CRKL/CRK.
PIK3R3 group activates CDC42.
CDC42 activates WASL.
WASL activates ACTR2 group (ACTR2, ACTR3B, ACTR3, ARPC4, ARPC3, ARPC1B, ARPC1A, ARPC2).
ACTR2 group activates ACTB/ACTG1/141965508 [ACTB_G1].
CRKL/CRK activates DOCK1.
DOCK1 activates RAC1.
RAC1 activates WASF1/WASF2.
WASF1/WASF2 activates ACTR2 group.
SRC activates CTTN/141958772 [CTTN] and PTK2.
CTTN/141958772 [CTTN] activates DNM3/DNM1/DNM2.
PTK2 activates BCAR1.
BCAR1 phosphorylates PXN.
PXN activates ACTB/ACTG1/141965508 [ACTB_G1].
FN1 activates ITGB1.
ITGB1 activates ILK.
ILK phosphorylates PXN.
RHOG/141964507 [RHOG] activates ELMO1/ELMO2/ELMO3.
ELMO1/ELMO2/ELMO3 activates DOCK1.
RHOA activates ACTB/ACTG1/141965508 [ACTB_G1].
VCL activates ACTB/ACTG1/141965508 [ACTB_G1].

Genes
PIK3CB (141963185): phosphatidylinositol-4,5-bisphosphate 3-kinase catalytic subunit alpha/beta/delta [K00922; EC 2.7.1.153]
PIK3CA (141963284): phosphatidylinositol-4,5-bisphosphate 3-kinase catalytic subunit alpha/beta/delta [K00922; EC 2.7.1.153]
PIK3CD (141969369): phosphatidylinositol-4,5-bisphosphate 3-kinase catalytic subunit alpha/beta/delta [K00922; EC 2.7.1.153]
DNM3 (141960792): dynamin 1/3 [K01528; EC 3.6.5.5]
DNM1 (141968613): dynamin 1/3 [K01528; EC 3.6.5.5]
CTNNB1 (141958119): catenin beta 1 [K02105]
PIK3R3 (141960591): phosphoinositide-3-kinase regulatory subunit alpha/beta/delta [K02649]
PIK3R2 (141970860): phosphoinositide-3-kinase regulatory subunit alpha/beta/delta [K02649]
PIK3R1 (141973131): phosphoinositide-3-kinase regulatory subunit alpha/beta/delta [K02649]
RAC1 (141966322): Ras-related C3 botulinum toxin substrate 1 [K04392]
CDC42 (141969391): cell division control protein 42 [K04393]
CRKL (141967394): C-crk adapter molecule crk [K04438]
CRK (141968437): C-crk adapter molecule crk [K04438]
RHOA (141964023): Ras homolog gene family, member A [K04513]
CLTB (141965269): clathrin light chain B [K04645]
CLTCL1 (141967277): clathrin heavy chain [K04646]
CLTC (141968460): clathrin heavy chain [K04646]
CBL (141970677): E3 ubiquitin-protein ligase CBL [K04707; EC 2.3.2.27]
MET (141959312): proto-oncogene tyrosine-protein kinase Met [K05099; EC 2.7.10.1]
141963526: cadherin 1, type 1, E-cadherin [K05689]
CTNNA2 (141959910): catenin alpha [K05691]
CTNNA1 (141965250): catenin alpha [K05691]
CTNNA3 (141969053): catenin alpha [K05691]
141965508: actin beta/gamma 1 [K05692]
ACTB (141966315): actin beta/gamma 1 [K05692]
ACTG1 (141967657): actin beta/gamma 1 [K05692]
VCL (141960920): vinculin [K05700]
SRC (141967176): tyrosine-protein kinase Src [K05704; EC 2.7.10.2]
FN1 (141962327): fibronectin 1 [K05717]
ITGB1 (141957862): integrin beta 1 [K05719]
PTK2 (141957246): focal adhesion kinase 1 [K05725; EC 2.7.10.2]
BCAR1 (141963749): breast cancer anti-estrogen resistance 1 [K05726]
WASF2 (141969820): WAS protein family, member 2 [K05748]
WASF1 (141968567): WAS protein family, member 1 [K05753]
ARPC4 (141964123): actin related protein 2/3 complex, subunit 4 [K05755]
ARPC3 (141967351): actin related protein 2/3 complex, subunit 3 [K05756]
ARPC1B (141966379): actin related protein 2/3 complex, subunit 1A/1B [K05757]
ARPC1A (141966516): actin related protein 2/3 complex, subunit 1A/1B [K05757]
ARPC2 (141962812): actin related protein 2/3 complex, subunit 2 [K05758]
PXN (141967299): paxillin [K05760]
141958772: cortactin [K06106]
CTTN (141965804): cortactin [K06106]
ILK (141966974): integrin-linked kinase [K06272; EC 2.7.11.1]
SHC1 (141971792): SHC-transforming protein 1 [K06279]
141964507: Ras homolog gene family, member G [K07863]
RHOG (141974090): Ras homolog gene family, member G [K07863]
GAB1 (141960144): GRB2-associated-binding protein 1 [K09593]
ELMO1 (141958146): engulfment and cell motility protein 1 [K12366]
CAV2 (141959310): caveolin 2 [K12958]
CAV3 (141964287): caveolin 3 [K12959]
DOCK1 (141961212): dedicator of cytokinesis protein 1 [K13708]
MAD2L2 (141969116): mitotic spindle assembly checkpoint protein MAD2B [K13728]
CD2AP (141955899): CD2-associated protein [K13738]
ACTR2 (141968002): actin-related protein 2 [K17260]
SHC2 (141971025): SHC-transforming protein 2 [K17447]
SHC3 (141973421): SHC-transforming protein 3 [K17448]
SHC4 (141965589): SHC-transforming protein 4 [K17449]
ACTR3B (141957826): actin-related protein 3 [K18584]
ACTR3 (141962328): actin-related protein 3 [K18584]
ELMO2 (141967174): engulfment and cell motility protein 2 [K18985]
ELMO3 (141963975): engulfment and cell motility protein 3 [K19241]
DNM2 (141972267): dynamin 2 [K23484; EC 3.6.5.5]
WASL (141959331): neural Wiskott-Aldrich syndrome protein [K23612]
